# Cellular respiration > oxidative phosphorylation > ATP synthase complex > peripheral MF1 subcomplex > subunit delta_

Organism: Petunia axillaris
Source: MapMan bin assignment (PLAZA 5.0)

Genes assigned to this bin (2):
- Peaxi162Scf00167g01121
- Peaxi162Scf00793g00211

Identifier: 2.4.6.2.5
Parent bin: Cellular respiration > oxidative phosphorylation > ATP synthase complex > peripheral MF1 subcomplex
